A KEGG organism pathway
Organism: Pelecanus crispus (Dalmatian pelican) (Eukaryotes > Animals > Birds > other Neoaves)
Projected from a reference pathway through KEGG orthologs, so not all of it need apply to this organism.

## Genes
- NTHL1 (104034790): endonuclease III-like protein 1 [K10773; EC 3.2.2.-, 4.2.99.18]
- NEIL1 (104027519): endonuclease 8-like 1 [K10567; EC 3.2.2.-, 4.2.99.18]
- NEIL2 (104036836): endonuclease 8-like 2 [K10568; EC 3.2.2.-, 4.2.99.18]
- NEIL3 (104024284): endonuclease 8-like 3 [K10569; EC 3.2.2.-, 4.2.99.18]
- UNG (104024004): uracil-DNA glycosylase [K03648; EC 3.2.2.27]
- MUTYH (104031205): A/G-specific adenine DNA glycosylase [K03575; EC 3.2.2.31]
- MPG (104031006): DNA-3-methyladenine glycosylase [K03652; EC 3.2.2.21]
- TDG (104024902): G/T mismatch-specific thymine DNA glycosylase [K20813; EC 3.2.2.29]
- TDP1 (104033543): tyrosyl-DNA phosphodiesterase 1 [K10862; EC 3.1.4.-]
- POLB (104031018): DNA polymerase beta [K02330; EC 2.7.7.7, 4.2.99.-]
- POLL (104025787): DNA polymerase lambda [K03512; EC 2.7.7.7, 4.2.99.-]
- HMGB1 (104025908): high mobility group protein B1 [K10802]
- PARP1 (104027222): poly [ADP-ribose] polymerase 1 [K24070; EC 2.4.2.30]
- PARP3 (104029339): poly [ADP-ribose] polymerase 3 [K10798; EC 2.4.2.-]
- PARG (104032013): poly(ADP-ribose) glycohydrolase [K07759; EC 3.2.1.143]
- ADPRS (104025934): poly(ADP-ribose) glycohydrolase ARH3 [K11687; EC 3.2.1.143]
- APTX (104030234): aprataxin isoform X1 [K10863; EC 3.6.1.70, 3.6.1.71, 3.6.1.72]
- POLG2 (104024467): DNA polymerase subunit gamma-2, mitochondrial [K02333]
- LIG3 (104024546): DNA ligase 3-like [K10776; EC 6.5.1.1]
- POLD3 (104036386): LOW QUALITY PROTEIN: DNA polymerase delta subunit 3 [K03504]
- POLE (104036848): DNA polymerase epsilon catalytic subunit A [K02324; EC 2.7.7.7]
- POLE2 (104039118): DNA polymerase epsilon subunit 2 [K02325; EC 2.7.7.7]
- POLE3 (104028502): DNA polymerase epsilon subunit 3 [K02326; EC 2.7.7.7]
- PCNA (104033747): proliferating cell nuclear antigen [K04802]
- RFC1 (104030351): replication factor C subunit 1 [K10754]
- RFC4 (104024606): replication factor C subunit 4 [K10755]
- RFC2 (104024870): replication factor C subunit 2 [K10755]
- RFC5 (104031932): replication factor C subunit 5 [K10756]
- RFC3 (104036213): replication factor C subunit 3 [K10756]
- FEN1 (104037237): LOW QUALITY PROTEIN: flap endonuclease 1 [K04799; EC 3.1.-.-]

Name of this pathway: Base excision repair - Pelecanus crispus (Dalmatian pelican)
KEGG pathway pcri03410
Class: Genetic Information Processing > Replication and repair

Base excision repair (BER) is the predominant DNA damage repair pathway for the processing of small base lesions, derived from oxidation and alkylation damages. BER is normally defined as DNA repair initiated by lesion-specific DNA glycosylases and completed by either of the two sub-pathways: short-patch BER where only one nucleotide is replaced and long-patch BER where 2-13 nucleotides are replaced. Each sub-pathway of BER relies on the formation of protein complexes that assemble at the site of the DNA lesion and facilitate repair in a coordinated fashion. This process of complex formation appears to provide an increase in specificity and efficiency to the BER pathway, thereby facilitating the maintenance of genome integrity by preventing the accumulation of highly toxic repair intermediates.
